A KEGG organism pathway
Organism: Chloracidobacterium thermophilum (Prokaryotes > Bacteria > Acidobacteriota > Chloracidobacterium)
Projected from a reference pathway through KEGG orthologs, so not all of it need apply to this organism.

## Reactions
  L-Tyrosine <=> 3-(4-Hydroxyphenyl)pyruvate. L-Tyrosine + 2-Oxoglutarate <=> 3-(4-Hydroxyphenyl)pyruvate + L-Glutamate (R00734, EC 2.6.1.1, 2.6.1.9). Catalysed by aspartate aminotransferase: Cabther_A2136, Cabther_A2164; histidinol-phosphate aminotransferase: Cabther_A0631.

Name of this pathway: Novobiocin biosynthesis - Chloracidobacterium thermophilum
KEGG pathway ctm00401
Class: Metabolism > Biosynthesis of other secondary metabolites
